Histidine metabolism - Citrobacter pasteurii
KEGG pathway cpar00340
Organism: Citrobacter pasteurii (Prokaryotes > Bacteria > Enterobacteria > Citrobacter)
Genes are placed on KEGG's reference pathway by orthology. The organism may not use every step.
Class: Metabolism > Amino acid metabolism

## Histidine biosynthesis, PRPP => histidine (module M00026, complete in this genome)
1. 5-Phospho-alpha-D-ribose 1-diphosphate <=> 1-(5-Phospho-D-ribosyl)-ATP. 1-(5-Phospho-D-ribosyl)-ATP + Diphosphate <=> ATP + 5-Phospho-alpha-D-ribose 1-diphosphate (R01071, EC 2.4.2.17). Catalysed by ATP phosphoribosyltransferase: CUC49_05260.
2. 1-(5-Phospho-D-ribosyl)-ATP => Phosphoribosyl-AMP. 1-(5-Phospho-D-ribosyl)-ATP + H2O <=> Phosphoribosyl-AMP + Diphosphate (R04035, EC 3.6.1.31). Catalysed by phosphoribosyl-AMP cyclohydrolase / phosphoribosyl-ATP pyrophosphohydrolase: CUC49_05225.
3. Phosphoribosyl-AMP => 5-(5-Phospho-D-ribosylaminoformimino)-1-(5-phosphoribosyl)-imidazole-4-carboxamide. Phosphoribosyl-AMP + H2O <=> 5-(5-Phospho-D-ribosylaminoformimino)-1-(5-phosphoribosyl)-imidazole-4-carboxamide (R04037, EC 3.5.4.19). Catalysed by phosphoribosyl-AMP cyclohydrolase / phosphoribosyl-ATP pyrophosphohydrolase: CUC49_05225.
4. 5-(5-Phospho-D-ribosylaminoformimino)-1-(5-phosphoribosyl)-imidazole-4-carboxamide <=> N-(5'-Phospho-D-1'-ribulosylformimino)-5-amino-1-(5''-phospho-D-ribosyl)-4-imidazolecarboxamide (R04640, EC 5.3.1.16). Catalysed by phosphoribosylformimino-5-aminoimidazole carboxamide ribotide isomerase: hisA (CUC49_05235).
5. N-(5'-Phospho-D-1'-ribulosylformimino)-5-amino-1-(5''-phospho-D-ribosyl)-4-imidazolecarboxamide => D-erythro-1-(Imidazol-4-yl)glycerol 3-phosphate. N-(5'-Phospho-D-1'-ribulosylformimino)-5-amino-1-(5''-phospho-D-ribosyl)-4-imidazolecarboxamide + L-Glutamine <=> D-erythro-1-(Imidazol-4-yl)glycerol 3-phosphate + 1-(5'-Phosphoribosyl)-5-amino-4-imidazolecarboxamide + L-Glutamate (R04558, EC 4.3.2.10). Catalysed by imidazole glycerol-phosphate synthase subunit HisF: hisF (CUC49_05230); imidazole glycerol-phosphate synthase subunit HisH: hisH (CUC49_05240).
6. D-erythro-1-(Imidazol-4-yl)glycerol 3-phosphate => 3-(Imidazol-4-yl)-2-oxopropyl phosphate. D-erythro-1-(Imidazol-4-yl)glycerol 3-phosphate <=> 3-(Imidazol-4-yl)-2-oxopropyl phosphate + H2O (R03457, EC 4.2.1.19). Catalysed by imidazoleglycerol-phosphate dehydratase / histidinol-phosphatase: CUC49_05245.
7. 3-(Imidazol-4-yl)-2-oxopropyl phosphate <=> L-Histidinol phosphate. L-Histidinol phosphate + 2-Oxoglutarate <=> 3-(Imidazol-4-yl)-2-oxopropyl phosphate + L-Glutamate (R03243, EC 2.6.1.9). Catalysed by histidinol-phosphate aminotransferase: CUC49_05250.
8. L-Histidinol phosphate => L-Histidinol. L-Histidinol phosphate + H2O <=> L-Histidinol + Orthophosphate (R03013, EC 3.1.3.15). Catalysed by imidazoleglycerol-phosphate dehydratase / histidinol-phosphatase: CUC49_05245.
9. L-Histidinol => L-Histidinal. L-Histidinol + NAD+ <=> L-Histidinal + NADH + H+ (R03012, EC 1.1.1.23). Catalysed by histidinol dehydrogenase: hisD (CUC49_05255).
10. L-Histidinal => L-Histidine. L-Histidinal + H2O + NAD+ <=> L-Histidine + NADH + H+ (R01163, EC 1.1.1.23). Catalysed by histidinol dehydrogenase: hisD.

## Histidine degradation, histidine => N-formiminoglutamate => glutamate (module M00045, complete in this genome)
1. L-Histidine => Urocanate. L-Histidine <=> Urocanate + Ammonia (R01168, EC 4.3.1.3). Catalysed by histidine ammonia-lyase: hutH (CUC49_03650).
2. Urocanate => 4-Imidazolone-5-propanoate. 4-Imidazolone-5-propanoate <=> Urocanate + H2O (R02914, EC 4.2.1.49). Catalysed by urocanate hydratase: hutU (CUC49_03645).
3. 4-Imidazolone-5-propanoate => N-Formimino-L-glutamate. 4-Imidazolone-5-propanoate + H2O <=> N-Formimino-L-glutamate (R02288, EC 3.5.2.7). Catalysed by imidazolonepropionase: CUC49_03630.
4. N-Formimino-L-glutamate => N-Formyl-L-glutamate. Reaction R02286. No gene is listed for this step.
5. N-Formyl-L-glutamate => L-Glutamate. Reaction R00525. No gene is listed for this step.
- Alternative to steps 4-5: N-Formimino-L-glutamate => L-Glutamate. N-Formimino-L-glutamate + H2O <=> L-Glutamate + Formamide (R02285, EC 3.5.3.8). Catalysed by formiminoglutamase: CUC49_03635.

## Further reactions
- L-Glutamate + L-Cysteine => gamma-L-Glutamyl-L-cysteine. ATP + L-Glutamate + L-Cysteine <=> ADP + Orthophosphate + gamma-L-Glutamyl-L-cysteine (R00894, EC 6.3.2.2). Catalysed by glutamate---cysteine ligase: gshA (CUC49_13880).
- L-Histidine => Histamine. L-Histidine <=> Histamine + CO2 (R01167, EC 4.1.1.22). Catalysed by histidine decarboxylase: CUC49_16220.

## Compounds on the reference map, across all species
L-Glutamate; 2-Oxoglutarate; L-Aspartate; 5-Phospho-alpha-D-ribose 1-diphosphate; L-Histidine; Carnosine; Histamine; N-Formimino-L-glutamate; Urocanate; L-Histidinol; N-Formyl-L-aspartate; N-Formyl-L-glutamate; L-Histidinol phosphate; N(pi)-Methyl-L-histidine; beta-Alanyl-N(pi)-methyl-L-histidine; 3-(Imidazol-4-yl)-2-oxopropyl phosphate; L-Histidinal; 1-(5-Phospho-D-ribosyl)-ATP; Phosphoribosyl-AMP; Imidazole-4-acetate; Imidazol-5-yl-pyruvate; N-Formimino-L-aspartate; 4-Imidazolone-5-propanoate; 1-(5-Phosphoribosyl)imidazole-4-acetate; D-erythro-1-(Imidazol-4-yl)glycerol 3-phosphate; 1-(5'-Phosphoribosyl)-5-amino-4-imidazolecarboxamide; 5-(5-Phospho-D-ribosylaminoformimino)-1-(5-phosphoribosyl)-imidazole-4-carboxamide; N-(5'-Phospho-D-1'-ribulosylformimino)-5-amino-1-(5''-phospho-D-ribosyl)-4-imidazolecarboxamide; N-Methylhistamine; Imidazole-4-acetaldehyde; (1-Ribosylimidazole)-4-acetate; 4-Imidazolone-5-acetate; 4-(beta-Acetylaminoethyl)imidazole; Hydantoin-5-propionate; Imidazole lactate; Ergothioneine; Thiourocanic acid; 4-Oxoglutaramate; Hercynine; Methylimidazole acetaldehyde; Methylimidazoleacetic acid; N-Carbamyl-L-glutamate; Isoglutamine; Formylisoglutamine; Dihydrourocanate; S-(Hercyn-2-yl)-L-cysteine S-oxide; gamma-L-Glutamyl-S-(hercyn-2-yl)-L-cysteine S-oxide

## Modules complete in this genome
- Histidine biosynthesis, PRPP => histidine (M00026)
- Histidine degradation, histidine => N-formiminoglutamate => glutamate (M00045)

## Related pathways
- Pentose phosphate pathway; Purine metabolism; Alanine, aspartate and glutamate metabolism
